A KEGG organism pathway
Organism: Bombus pascuorum (common carder bee) (Eukaryotes > Animals > Insects > Hymenoptera)
Genes are placed on KEGG's reference pathway by orthology. The organism may not use every step.

Reactions
Deamino-NAD+ => NAD+. ATP + Deamino-NAD+ + L-Glutamine + H2O <=> AMP + Diphosphate + NAD+ + L-Glutamate (R00257, EC 6.3.5.1). Catalysed by NAD+ synthase (glutamine-hydrolysing): Nadsyn (132905384).
Nicotinate D-ribonucleotide <=> Nicotinate. Nicotinate D-ribonucleotide + Diphosphate + ADP + Orthophosphate <=> Nicotinate + 5-Phospho-alpha-D-ribose 1-diphosphate + ATP + H2O + H+ (R01724, EC 6.3.4.21). Catalysed by nicotinate phosphoribosyltransferase: Naprt (132908512).
Nicotinate D-ribonucleotide => Nicotinate D-ribonucleoside. Nicotinate D-ribonucleotide + H2O <=> Nicotinate D-ribonucleoside + Orthophosphate (R03346, EC 3.1.3.5). Catalysed by 5'-nucleotidase: Nt5b (132911643); 5'-nucleotidase: 132913350.
Nicotinate D-ribonucleoside <=> Nicotinate. Nicotinate D-ribonucleoside + Orthophosphate <=> Nicotinate + alpha-D-Ribose 1-phosphate + H+ (R02295, EC 2.4.2.1). Catalysed by purine-nucleoside phosphorylase: 132908525.
Nicotinate D-ribonucleoside => Nicotinate D-ribonucleotide. Nicotinate D-ribonucleotide + ADP <=> Nicotinate D-ribonucleoside + ATP (R03347, EC 2.7.1.173). Catalysed by nicotinamide/nicotinate riboside kinase: Nrk1 (132905812).
NAD+ => Nicotinamide. NAD+ + H2O <=> Nicotinamide + ADP-ribose (R00102, EC 3.2.2.6). Catalysed by NAD(+) hydrolase SARM1: Sarm (132905557).
NAD+ => NADP+. ATP + NAD+ <=> ADP + NADP+ (R00104, EC 2.7.1.23). Catalysed by NAD+ kinase: 132908603, 132911024, 132913632.
NAD+ => Nicotinamide. NAD+ + Histone N6-acetyl-L-lysine + H2O <=> Nicotinamide + Histone-L-lysine + O-Acetyl-ADP-ribose + H+ (R10633, EC 2.3.1.286). Catalysed by NAD-dependent protein deacetylase sirtuin 1: Sirt1 (132909992); NAD-dependent protein deacetylase sirtuin 2: Sirt2 (132908521); NAD-dependent protein deacetylase/lipoamidase sirtuin 4: Sirt4 (132914216); NAD-dependent protein deacetylase sirtuin 5: 132913732; NAD-dependent protein deacetylase sirtuin 6: Sirt6 (132905041); NAD-dependent protein deacetylase sirtuin 7: Sirt7 (132907347).
NAD+ => Nicotinamide. NAD+ + Protein N6-acetyl-L-lysine + H2O <=> Nicotinamide + Protein lysine + O-Acetyl-ADP-ribose + H+ (R10634, EC 2.3.1.286). Catalysed by NAD-dependent protein deacetylase sirtuin 1: Sirt1; NAD-dependent protein deacetylase sirtuin 2: Sirt2; NAD-dependent protein deacetylase/lipoamidase sirtuin 4: Sirt4; NAD-dependent protein deacetylase sirtuin 5: 132913732; NAD-dependent protein deacetylase sirtuin 6: Sirt6; NAD-dependent protein deacetylase sirtuin 7: Sirt7.
Nicotinamide D-ribonucleotide => Nicotinamide-beta-riboside. Nicotinamide D-ribonucleotide + H2O <=> Nicotinamide-beta-riboside + Orthophosphate (R02323, EC 3.1.3.5). Catalysed by 5'-nucleotidase: Nt5b; 5'-nucleotidase: 132913350.
Nicotinamide-beta-riboside <=> Nicotinamide. Nicotinamide-beta-riboside + Orthophosphate <=> Nicotinamide + alpha-D-Ribose 1-phosphate (R02294, EC 2.4.2.1). Catalysed by purine-nucleoside phosphorylase: 132908525.
Nicotinamide-beta-riboside => Nicotinamide D-ribonucleotide. ATP + Nicotinamide-beta-riboside <=> ADP + Nicotinamide D-ribonucleotide (R02324, EC 2.7.1.22). Catalysed by nicotinamide/nicotinate riboside kinase: Nrk1.

The pathway described above: Nicotinate and nicotinamide metabolism - Bombus pascuorum (common carder bee)
KEGG pathway bpas00760
Class: Metabolism > Metabolism of cofactors and vitamins
